Organism: Idiomarina tyrosinivorans. Proteins placed by automatic annotation (unreviewed entries).

Sub-pathway: isocitrate from oxaloacetate
Step 1 of 2: citrate synthase (unknown stereospecificity) (EC 2.3.3.16); citrate (Si)-synthase (EC 2.3.3.1). Genes: gltA (CWI84_01690, A0A432ZU75)
  oxaloacetate + acetyl-CoA + H2O = citrate + CoA + H(+) [RHEA:16845]
Step 1 of 2: citrate synthase (unknown stereospecificity) (EC 2.3.3.16); citrate (Si)-synthase (EC 2.3.3.1); 2-methylcitrate synthase (EC 2.3.3.5). Genes: CWI84_01375 (A0A432ZUG0)
  oxaloacetate + acetyl-CoA + H2O = citrate + CoA + H(+) [RHEA:16845]
  propanoyl-CoA + oxaloacetate + H2O = (2S,3S)-2-methylcitrate + CoA + H(+) [RHEA:23780]
Step 2 of 2: aconitate hydratase (EC 4.2.1.3). Genes: acnA (CWI84_01810, A0A432ZUC4)
  citrate = D-threo-isocitrate [RHEA:10336]
Step 2 of 2: aconitate hydratase (EC 4.2.1.3); 2-methylisocitrate dehydratase (EC 4.2.1.99). Genes: acnB (CWI84_07030, A0A432ZQE3)
  citrate = D-threo-isocitrate [RHEA:10336]
  (2S,3R)-3-hydroxybutane-1,2,3-tricarboxylate = 2-methyl-cis-aconitate + H2O [RHEA:17941]

Sub-pathway: succinate from succinyl-CoA (ligase route)
Step 1 of 1: succinate--CoA ligase (ADP-forming) (EC 6.2.1.5); succinate--CoA ligase (GDP-forming) (EC 6.2.1.4). Genes: sucD (CWI84_01650, A0A432ZU93), sucC (CWI84_01655, A0A432ZUJ9)
  succinate + ATP + CoA = succinyl-CoA + ADP + phosphate [RHEA:17661]
  GTP + succinate + CoA = succinyl-CoA + GDP + phosphate [RHEA:22120]

Sub-pathway: fumarate from succinate (eukaryal route)
Step 1 of 1: succinate dehydrogenase (EC 1.3.5.1). Genes: CWI84_01675 (A0A432ZUH4)
  a quinone + succinate = fumarate + a quinol [RHEA:40523]

Sub-pathway: (S)-malate from fumarate
Step 1 of 1: fumarate hydratase (EC 4.2.1.2). Genes: aspA (CWI84_05260, A0A432ZRL1)
  (S)-malate = fumarate + H2O [RHEA:12460]

Not placed at a step:
Other members. Genes: sdhD (CWI84_01680, A0A432ZUD1)

Pathway: tricarboxylic acid cycle (carbohydrate metabolism) in Idiomarina tyrosinivorans.
